Organism: Solanum lycopersicum
Source: MapMan bin assignment (PLAZA 5.0)

Genes assigned to this bin (2):
- Solyc11g072180.3
- LOC101254930 (THO complex subunit 7A)

MapMan bin: RNA processing > messenger ribonucleoparticle (mRNP) export > TREX/THO mRNP trafficking complex > THO subcomplex > component THOC7
Identifier: 16.10.1.1.6
Parent bin: RNA processing > messenger ribonucleoparticle (mRNP) export > TREX/THO mRNP trafficking complex > THO subcomplex
